Pyruvate fermentation in Clostridium sartagoforme AAU1

Class: Fermentation. Proteins placed by automatic annotation (unreviewed entries).

Sub-pathway: formate from pyruvate
Step 1 of 1: formate C-acetyltransferase (EC 2.3.1.54). Genes: A500_13996 (R9C1Y9)
  formate + acetyl-CoA = pyruvate + CoA [RHEA:11844]
